Organism: Maylandia zebra. Proteins placed by automatic annotation (unreviewed entries).

Member: purine-nucleoside phosphorylase (EC 2.4.2.1). Genes: ENSMZEG00005000341.1 (A0A3P9ARL4), ENSMZEG00005003645.1 (A0A3P9BS45)
  guanosine + phosphate = alpha-D-ribose 1-phosphate + guanine [RHEA:13233]
  inosine + phosphate = alpha-D-ribose 1-phosphate + hypoxanthine [RHEA:27646]
  2'-deoxyguanosine + phosphate = 2-deoxy-alpha-D-ribose 1-phosphate + guanine [RHEA:27738]
  2'-deoxyinosine + phosphate = 2-deoxy-alpha-D-ribose 1-phosphate + hypoxanthine [RHEA:27750]
Member: purine-nucleoside phosphorylase (EC 2.4.2.1). Genes: ENSMZEG00005003645.1 (A0A3P9BEX3)
  guanosine + phosphate = alpha-D-ribose 1-phosphate + guanine [RHEA:13233]
  inosine + phosphate = alpha-D-ribose 1-phosphate + hypoxanthine [RHEA:27646]
  2'-deoxyinosine + phosphate = 2-deoxy-alpha-D-ribose 1-phosphate + hypoxanthine [RHEA:27750]
  2'-deoxyguanosine + phosphate = 2-deoxy-alpha-D-ribose 1-phosphate + guanine [RHEA:27738]
Member: purine-nucleoside phosphorylase (EC 2.4.2.1). Genes: ENSMZEG00005003645.1 (A0A3P9BS62), ENSMZEG00005010441.1 (A0A3P9BW28), ENSMZEG00005020781.1 (A0A3P9D0H4), PNP (A0A3P9DE28)
  inosine + phosphate = alpha-D-ribose 1-phosphate + hypoxanthine [RHEA:27646]
  guanosine + phosphate = alpha-D-ribose 1-phosphate + guanine [RHEA:13233]
  2'-deoxyguanosine + phosphate = 2-deoxy-alpha-D-ribose 1-phosphate + guanine [RHEA:27738]
  2'-deoxyinosine + phosphate = 2-deoxy-alpha-D-ribose 1-phosphate + hypoxanthine [RHEA:27750]
Member: purine-nucleoside phosphorylase (EC 2.4.2.1). Genes: ENSMZEG00005003645.1 (A0A3P9BM05)
  inosine + phosphate = alpha-D-ribose 1-phosphate + hypoxanthine [RHEA:27646]
  guanosine + phosphate = alpha-D-ribose 1-phosphate + guanine [RHEA:13233]
  2'-deoxyinosine + phosphate = 2-deoxy-alpha-D-ribose 1-phosphate + hypoxanthine [RHEA:27750]
  2'-deoxyguanosine + phosphate = 2-deoxy-alpha-D-ribose 1-phosphate + guanine [RHEA:27738]

Pathway: purine nucleoside salvage (purine metabolism) in Maylandia zebra.
